A KEGG organism pathway
Organism: Seriola lalandi dorsalis (Yellowtail amberjack) (Eukaryotes > Animals > Fishes > other Teleostei)
The steps and any description are KEGG's general ones. This genome's genes are matched to them by orthology.

Interactions and regulation (reference wiring, genes placed by orthology):
  Key: -> activation, -| inhibition, => induced expression, =| repressed expression, --- binding, -+- dissociation, ..> indirect effect, -/- lost interaction, ... state change.
  csnk1e -> fat4/111653089 [FAT4] (phosphorylation)
  lix1l -> fat4/111653089 [FAT4]
  llgl1/llgl2 -| prkci
  prkci -> rassf4a/rassf2b (indirect effect)
  rassf4a/rassf2b -| stk3
  stk3 -> lats2/lats1; mob1a/mob1bb (phosphorylation)
  lats2/lats1 -| yap1/111666236 [YAP1] (phosphorylation)
  actb2/actb1/111651354 [ACTB_G1] -| lats2/lats1 (indirect effect)
  rereb/rerea --- fat4/111653089 [FAT4]
  fjx1 -> fat4/111653089 [FAT4]
  tp63 -> stk3
  mapk9 group (mapk9, mapk10, mapk8a, 111664771 [JNK]) -| lats2/lats1 (indirect effect)
  nf2b/nf2a --- wwc1
  nf2b/nf2a -> sav1
  wwc1 -> sav1
  the complex of yap1/111666236 [YAP1] + tead4 group (tead4, tead1b, tead3b, tead3a, 111653083 [TEAD]) => ccne2/ccne1/111649541 [CCNE]; myca/mych/111649068 [MYC]; wwc1; fjx1; wnt1
  ajuba/limd1a/wtip -| sav1; lats2/lats1
  llgl1/llgl2 -| yap1/111666236 [YAP1] (indirect effect)
  the complex of tshz2 group (tshz2, tshz1, tshz3a, tshz3b) + yap1/111666236 [YAP1] => myca/mych/111649068 [MYC]

Genes:
  wnt1 (111668938): proto-oncogene Wnt-1 [K03209]
  ppp2r1b (111655990): serine/threonine-protein phosphatase 2A 65 kDa regulatory subunit A beta isoform [K03456]
  111659829: partitioning defective 3 homolog [K04237]
  pard3ab (111668452): partitioning defective 3 homolog [K04237]
  ppp2r2aa (111645047): serine/threonine-protein phosphatase 2A 55 kDa regulatory subunit B alpha isoform-like [K04354]
  ppp2r2d (111649550): serine/threonine-protein phosphatase 2A 55 kDa regulatory subunit B delta isoform [K04354]
  111650154: serine/threonine-protein phosphatase 2A 55 kDa regulatory subunit B alpha isoform [K04354]
  111662795: serine/threonine-protein phosphatase 2A 55 kDa regulatory subunit B beta isoform isoform X1 [K04354]
  ppp2r2ca (111664507): serine/threonine-protein phosphatase 2A 55 kDa regulatory subunit B gamma isoform-like [K04354]
  ppp2r2ba (111664661): serine/threonine-protein phosphatase 2A 55 kDa regulatory subunit B beta isoform isoform X1 [K04354]
  111649068: transcriptional regulator Myc-like isoform X1 [K04377]
  myca (111656568): myc proto-oncogene protein [K04377]
  mych (111662034): transcriptional regulator Myc-2-like [K04377]
  111649884: serine/threonine-protein phosphatase 2A catalytic subunit beta isoform-like [K04382; EC 3.1.3.16]
  111651955: serine/threonine-protein phosphatase 2A catalytic subunit beta isoform-like [K04382; EC 3.1.3.16]
  111652704: serine/threonine-protein phosphatase 2A catalytic subunit alpha isoform-like [K04382; EC 3.1.3.16]
  ppp2cab (111659986): serine/threonine-protein phosphatase 2A catalytic subunit alpha isoform [K04382; EC 3.1.3.16]
  111670499: serine/threonine-protein phosphatase 2A catalytic subunit alpha isoform-like [K04382; EC 3.1.3.16]
  111670703: serine/threonine-protein phosphatase 2A catalytic subunit alpha isoform-like [K04382; EC 3.1.3.16]
  stk3 (111659275): serine/threonine kinase 3 [K04412]
  mapk9 (111646556): mitogen-activated protein kinase 9-like [K04440; EC 2.7.11.24]
  mapk10 (111656807): mitogen-activated protein kinase 10 isoform X1 [K04440; EC 2.7.11.24]
  mapk8a (111658196): mitogen-activated protein kinase 8-like isoform X1 [K04440; EC 2.7.11.24]
  111664771: mitogen-activated protein kinase 8 [K04440; EC 2.7.11.24]
  smad1 (111653597): mothers against decapentaplegic homolog 1 [K04676]
  rereb (111660758): arginine-glutamic acid dipeptide repeats protein-like isoform X1 [K05628]
  rerea (111670819): arginine-glutamic acid dipeptide repeats protein isoform X1 [K05628]
  actb2 (111647584): actin, cytoplasmic 1 [K05692]
  111651354: actin beta/gamma 1 [K05692]
  actb1 (111673001): actin, cytoplasmic 1 [K05692]
  prkci (111669154): protein kinase C iota type [K06069; EC 2.7.11.13]
  pals1a (111645545): MAGUK p55 subfamily member 5 [K06091]
  pals1b (111661580): MAGUK p55 subfamily member 5 [K06091]
  pard6a (111647698): partitioning defective 6 homolog alpha-like [K06093]
  pard6gb (111659227): partitioning defective 6 homolog gamma-like [K06093]
  pard6b (111661962): partitioning defective 6 homolog beta [K06093]
  llgl1 (111646357): lethal(2) giant larvae protein [K06094]
  llgl2 (111664372): lethal(2) giant larvae protein [K06094]
  111664565: multiple PDZ domain protein [K06095]
  mpdz (111665934): multiple PDZ domain protein [K06095]
  ccne2 (111644688): G1/S-specific cyclin-E2 [K06626]
  111649541: G1/S-specific cyclin-E2-like [K06626]
  ccne1 (111672273): G1/S-specific cyclin-E1 [K06626]
  111656080: 14-3-3 protein epsilon [K06630]
  ywhae1 (111671290): 14-3-3 protein epsilon-like isoform X1 [K06630]
  mob1a (111658245): MOB kinase activator 1A [K06685]
  mob1bb (111666822): MOB kinase activator 1B [K06685]
  lats2 (111652110): serine\/threonine-protein kinase LATS2 [K08791; EC 2.7.11.1]
  lats1 (111661450): serine\/threonine-protein kinase LATS1 isoform X1 [K08791; EC 2.7.11.1]
  csnk1e (111646153): casein kinase I-like [K08960; EC 2.7.11.1]
  csnk1e (111673768): casein kinase I [K08960; EC 2.7.11.1]
  tshz2 (111644208): teashirt homolog 2 [K09236]
  tshz1 (111658046): teashirt homolog 1 [K09236]
  tshz3a (111661849): teashirt homolog 3-like [K09236]
  tshz1 (111662388): teashirt homolog 1-like [K09236]
  tshz3b (111672305): LOW QUALITY PROTEIN: teashirt homolog 3 [K09236]
  tead4 (111650448): transcriptional enhancer factor TEF-3-like [K09448]
  111653083: transcriptional enhancer factor TEF-1-like [K09448]
  tead1b (111658353): transcriptional enhancer factor TEF-1 isoform X1 [K09448]
  tead3b (111662350): transcriptional enhancer factor TEF-5-like isoform X1 [K09448]
  tead3a (111669050): transcriptional enhancer factor TEF-5-like [K09448]
  rassf4a (111658197): Ras association domain-containing protein 2/4 [K09851]
  rassf2b (111661009): Ras association domain-containing protein 2/4 [K09851]
  tp63 (111653614): tumor protein 63 isoform X1 [K10149]
  111645407: disks large protein 1 [K12076]
  dlg1b (111649806): disks large protein 1 [K12076]
  scrib (111656594): protein scribble [K16175]
  ywhaq (111644779): 14-3-3 protein theta [K16197]
  ywhaba (111645416): 14-3-3 protein beta/alpha-1 [K16197]
  111659366: 14-3-3 protein zeta/delta-like [K16197]
  111664154: 14-3-3 protein zeta-like [K16197]
  111667172: 14-3-3 protein beta/alpha-1-like [K16197]
  fat4 (111644647): protocadherin Fat 4 [K16669]
  111653089: protocadherin Fat 4 [K16669]
  lix1l (111659313): LIX1-like protein [K16673]
  fjx1 (111671218): four-jointed box protein 1 [K16674]
  zdhhc14 (111652467): probable palmitoyltransferase ZDHHC14 [K16675; EC 2.3.1.225]
  zdhhc18b (111660088): palmitoyltransferase ZDHHC18-like [K16675; EC 2.3.1.225]
  zdhhc18a (111664928): palmitoyltransferase ZDHHC18 isoform X1 [K16675; EC 2.3.1.225]
  zdhhc14 (111672519): probable palmitoyltransferase ZDHHC14 [K16675; EC 2.3.1.225]
  ajuba (111647122): LIM domain-containing protein [K16682]
  limd1a (111664940): LIM domain-containing protein [K16682]
  wtip (111672335): LIM domain-containing protein [K16682]
  nf2b (111647471): merlin [K16684]
  nf2a (111663100): merlin [K16684]
  wwc1 (111664581): protein KIBRA [K16685]
  sav1 (111665868): scaffold protein salvador [K16686]
  yap1 (111654063): transcriptional coactivator YAP1 [K16687]
  111666236: transcriptional coactivator YAP1 [K16687]
  dlg5a (111670042): disks large homolog 5-like isoform X1 [K24050]

Name of this pathway: Hippo signaling pathway - fly - Seriola lalandi dorsalis (Yellowtail amberjack)
KEGG pathway slal04391
Class: Environmental Information Processing > Signal transduction
